# Citrate cycle (TCA cycle) - Aliarcobacter thereius
KEGG pathway athr00020
Organism: Aliarcobacter thereius (Prokaryotes > Bacteria > Campylobacterota > Aliarcobacter)
Genes are placed on KEGG's reference pathway by orthology. The organism may not use every step.
Class: Metabolism > Carbohydrate metabolism

The citrate cycle (TCA cycle, Krebs cycle) is an important aerobic pathway for the final steps of the oxidation of carbohydrates and fatty acids. The cycle starts with acetyl-CoA, the activated form of acetate, derived from glycolysis and pyruvate oxidation for carbohydrates and from beta oxidation of fatty acids. The two-carbon acetyl group in acetyl-CoA is transferred to the four-carbon compound of oxaloacetate to form the six-carbon compound of citrate. In a series of reactions two carbons in citrate are oxidized to CO2 and the reaction pathway supplies NADH for use in the oxidative phosphorylation and other metabolic processes. The pathway also supplies important precursor metabolites including 2-oxoglutarate. At the end of the cycle the remaining four-carbon part is transformed back to oxaloacetate. According to the genome sequence data, many organisms seem to lack genes for the full cycle, but contain genes for specific segments.

Citrate cycle, first carbon oxidation, oxaloacetate => 2-oxoglutarate (module M00010, complete in this genome):
1) Oxaloacetate + Acetyl-CoA <=> Citrate. Citrate + CoA <=> Acetyl-CoA + H2O + Oxaloacetate (R00351, EC 2.3.3.1, 2.3.3.5). Catalysed by citrate synthase: gltA (ATH_1713); 2-methylcitrate synthase: prpC (ATH_1735).
2) Citrate <=> Isocitrate. Citrate <=> cis-Aconitate + H2O (R01325, EC 4.2.1.3). Catalysed by aconitate hydratase 2 / 2-methylisocitrate dehydratase: acnB (ATH_1054). Then: Isocitrate <=> cis-Aconitate + H2O (R01900, EC 4.2.1.3). Catalysed by aconitate hydratase 2 / 2-methylisocitrate dehydratase: acnB. Alternatively: Citrate <=> Isocitrate (R01324, EC 4.2.1.3). Catalysed by aconitate hydratase 2 / 2-methylisocitrate dehydratase: acnB.
3) Isocitrate => 2-Oxoglutarate. Isocitrate + NADP+ <=> Oxalosuccinate + NADPH + H+ (R01899, EC 1.1.1.42). Catalysed by isocitrate dehydrogenase: icd (ATH_1088). Then: Oxalosuccinate <=> 2-Oxoglutarate + CO2 (R00268, EC 1.1.1.42). Catalysed by isocitrate dehydrogenase: icd. Alternatively: Isocitrate + NADP+ <=> 2-Oxoglutarate + CO2 + NADPH + H+ (R00267, EC 1.1.1.42). Catalysed by isocitrate dehydrogenase: icd.

Pyruvate oxidation, pyruvate => acetyl-CoA (module M00307, complete in this genome):
1) Pyruvate + Thiamin diphosphate => 2-(alpha-Hydroxyethyl)thiamine diphosphate. Pyruvate + Thiamin diphosphate <=> 2-(alpha-Hydroxyethyl)thiamine diphosphate + CO2 (R00014, EC 1.2.4.1). Catalysed by pyruvate dehydrogenase E1 component: aceE (ATH_0697).
2) 2-(alpha-Hydroxyethyl)thiamine diphosphate + Enzyme N6-(lipoyl)lysine <=> [Dihydrolipoyllysine-residue acetyltransferase] S-acetyldihydrolipoyllysine + Thiamin diphosphate (R03270, EC 1.2.4.1). Catalysed by pyruvate dehydrogenase E1 component: aceE.
3) [Dihydrolipoyllysine-residue acetyltransferase] S-acetyldihydrolipoyllysine <=> Acetyl-CoA + Enzyme N6-(dihydrolipoyl)lysine. Acetyl-CoA + Enzyme N6-(dihydrolipoyl)lysine <=> CoA + [Dihydrolipoyllysine-residue acetyltransferase] S-acetyldihydrolipoyllysine (R02569, EC 2.3.1.12). Catalysed by pyruvate dehydrogenase E2 component (dihydrolipoyllysine-residue acetyltransferase): aceF (ATH_0696).
Alternative to steps 1-3: Pyruvate => Acetyl-CoA. Pyruvate + CoA + NAD+ <=> Acetyl-CoA + CO2 + NADH + H+ (R00209, EC 1.2.1.104). Catalysed by pyruvate dehydrogenase E1 component: aceE; dihydrolipoyl dehydrogenase: lpdA (ATH_0695); pyruvate dehydrogenase E2 component (dihydrolipoyllysine-residue acetyltransferase): aceF. Alternatively: 2 Reduced ferredoxin + Acetyl-CoA + CO2 + 2 H+ <=> 2 Oxidized ferredoxin + Pyruvate + CoA (R01196, EC 1.2.7.11). Catalysed by 2-oxoglutarate/2-oxoacid ferredoxin oxidoreductase subunit alpha: oorA (ATH_1078); 2-oxoglutarate/2-oxoacid ferredoxin oxidoreductase subunit beta: oorB (ATH_1079).
4) Enzyme N6-(dihydrolipoyl)lysine <=> Enzyme N6-(lipoyl)lysine. Enzyme N6-(dihydrolipoyl)lysine + NAD+ <=> Enzyme N6-(lipoyl)lysine + NADH + H+ (R07618, EC 1.8.1.4). Catalysed by dihydrolipoyl dehydrogenase: lpdA.

Citrate cycle (TCA cycle, Krebs cycle) (module M00009, partly present):
1) Acetyl-CoA + Oxaloacetate <=> Citrate. Reaction R00351 (gltA, prpC), as in step 1 of module M00010.
2) Citrate <=> Isocitrate. Reaction R01325 (acnB), as in step 2 of module M00010. Then: Reaction R01900 (acnB), as in step 2 of module M00010. Alternatively: Reaction R01324 (acnB), as in step 2 of module M00010.
3) Isocitrate => 2-Oxoglutarate. Reaction R01899 (icd), as in step 3 of module M00010. Then: Reaction R00268 (icd), as in step 3 of module M00010. Alternatively: Reaction R00267 (icd), as in step 3 of module M00010.
4) 2-Oxoglutarate + Enzyme N6-(lipoyl)lysine => [Dihydrolipoyllysine-residue succinyltransferase] S-succinyldihydrolipoyllysine. Reaction R00621 then R03316 or R01700. No gene is listed for this step.
5) [Dihydrolipoyllysine-residue succinyltransferase] S-succinyldihydrolipoyllysine <=> Succinyl-CoA + Enzyme N6-(dihydrolipoyl)lysine. Reaction R02570. No gene is listed for this step.
6) Enzyme N6-(dihydrolipoyl)lysine <=> Enzyme N6-(lipoyl)lysine. Reaction R07618 (lpdA), as in step 4 of module M00307.
Alternative to steps 4-5: 2-Oxoglutarate <=> Succinyl-CoA. 2 Reduced ferredoxin + Succinyl-CoA + CO2 + 2 H+ <=> 2 Oxidized ferredoxin + 2-Oxoglutarate + CoA (R01197, EC 1.2.7.11, 1.2.7.3). Catalysed by 2-oxoglutarate/2-oxoacid ferredoxin oxidoreductase subunit alpha: oorA; 2-oxoglutarate/2-oxoacid ferredoxin oxidoreductase subunit beta: oorB; 2-oxoglutarate ferredoxin oxidoreductase subunit delta: oorD (ATH_1077); 2-oxoglutarate ferredoxin oxidoreductase subunit gamma: oorC (ATH_1080).
7) Succinyl-CoA <=> Succinate. Reaction R00405 or R00432 or R00727 or R10343. No gene is listed for this step.
8) Succinate <=> Fumarate. Quinone + Succinate <=> Hydroquinone + Fumarate (R02164, EC 1.3.5.1). Catalysed by succinate dehydrogenase flavoprotein subunit: frdA (ATH_1703); succinate dehydrogenase iron-sulfur subunit: frdB (ATH_1702); succinate dehydrogenase subunit C: frdC (ATH_1704).
9) Fumarate <=> (S)-Malate. (S)-Malate <=> Fumarate + H2O (R01082, EC 4.2.1.2). Catalysed by fumarate hydratase, class I: fumA (ATH_0461).
10) (S)-Malate => Oxaloacetate. (S)-Malate + NAD+ <=> Oxaloacetate + NADH + H+ (R00342, EC 1.1.1.37). Catalysed by malate dehydrogenase: mdh (ATH_1089). Alternatively: (S)-Malate + Quinone <=> Oxaloacetate + Hydroquinone (R00361, EC 1.1.5.4). Catalysed by malate dehydrogenase (quinone): mqo (ATH_0409).

Further reactions:
Oxaloacetate => Phosphoenolpyruvate. ATP + Oxaloacetate <=> ADP + Phosphoenolpyruvate + CO2 (R00341, EC 4.1.1.49). Catalysed by phosphoenolpyruvate carboxykinase (ATP): pckA (ATH_0927).
Pyruvate => Oxaloacetate. ATP + Pyruvate + HCO3- <=> ADP + Orthophosphate + Oxaloacetate (R00344, EC 6.4.1.1). Catalysed by pyruvate carboxylase subunit A: pycA (ATH_0520); pyruvate carboxylase subunit B: ATH_0928.

Modules complete in this genome:
Citrate cycle, first carbon oxidation, oxaloacetate => 2-oxoglutarate (M00010)
Gluconeogenesis, oxaloacetate => fructose-6P (M00003)
Pyruvate oxidation, pyruvate => acetyl-CoA (M00307)
